DTTP biosynthesis in Pseudomonas reidholzensis

Class: Pyrimidine metabolism. Proteins placed by automatic annotation (unreviewed entries).

Member: thymidylate synthase (EC 2.1.1.45). Genes: thyA (CCOS865_05247, A0A383S1R3)
  dUMP + (6R)-5,10-methylene-5,6,7,8-tetrahydrofolate = 7,8-dihydrofolate + dTMP [RHEA:12104]
